Organism: Sphingosinicella soli. Proteins placed by automatic annotation (unreviewed entries).

Sub-pathway: adenosylcobalamin from cob(II)yrinate a,c-diamide
Step 2 of 7: corrinoid adenosyltransferase (EC 2.5.1.17). Genes: GGQ98_001992 (A0A7W7B1P1)
  2 cob(II)yrinate a,c diamide + reduced [electron-transfer flavoprotein] + 2 ATP = 2 adenosylcob(III)yrinate a,c-diamide + 2 triphosphate + oxidized [electron-transfer flavoprotein] + 3 H(+) [RHEA:11528]
  2 cob(II)alamin + reduced [electron-transfer flavoprotein] + 2 ATP = 2 adenosylcob(III)alamin + 2 triphosphate + oxidized [electron-transfer flavoprotein] + 3 H(+) [RHEA:28671]

Pathway: adenosylcobalamin biosynthesis (cofactor biosynthesis) in Sphingosinicella soli.
